EMBL GEMs Desulfovibrio dechloracetivorans BerOc1: Exchange and demand reactions
Organism: Desulfovibrio dechloracetivorans BerOc1
140 reactions.

Boundary reactions, extracellular space, both ways: D-Glucose; H2O; H+; Bicarbonate; 2-Phosphoglycolate; 3,4-Dihydroxybenzoate; L-Leucine; 3-Methylbutanoic acid; 3-Oxoadipate; 4-Aminobenzoate; 4-Hydroxybenzoate; L-Alanine; Chloride; L-Arabinose; L Arabinitol; Acetaldehyde; Acetate; Choline; Phosphate; Ammonium; Adenine; 2-Oxoglutarate; L-Malate; D-Alanyl-D-alanine; L-Glutamine; L-Threonine; L-Arginine; N-Acetyl-D-glucosamine(anhydrous)N-Acetylmuramic acid; D Arabinose; Fe3+; L-Lysine; Ornithine; L-Phenylalanine; Arsenite; Arsenate; Potassium; L-Proline; Methanol; Butyrate (n-C4:0); Calcium; Chorismate; N,N'-diacetylchitobiose; Citrate; Magnesium; Mn2+; Co2+; Zinc; Succinate; Formate; CO2; Cytosine; Cu2+; Cu+; O2; L-Glutamate; Decanoate (n-C10:0); Dodecanoate (n-C12:0); 2-Dehydro-3-deoxy-D-gluconate; D-Lactate; Dimethyl sulfide; Dimethyl sulfoxide; D-Galacturonate; Hexadecanoate (n-C16:0); Hexadecenoate (n-C16:1); Octadecanoate (n-C18:0); Octadecenoate (n-C18:1); Tetradecanoate (n-C14:0); Ethanolamine; Ethanol; H2; Fe2+; D-Fructose; Fumarate; D-Galactose; Galactitol; D-Gluconate; D-Glucuronate; D-Glyceraldehyde; Glycine betaine; Glycolate; Glycerol; 4-Amino-4-deoxy-L-arabinose modified core oligosaccharide lipid A (G. metallireducens, variant 1); 4-Amino-4-deoxy-L-arabinose modified core oligosaccharide lipid A (G. metallireducens, variant 2); Guanine; Hydrogen sulfide; 3-hydroxycinnamic acid; L-Histidine; 4-Hydroxyphenylacetate; 3-(3-hydroxy-phenyl)propionate; Hypoxanthine; Taurine; Indole 3 acetaldehyde; L-Isoleucine; Myo-Inositol; KDO(2)-lipid IV(A); KDO(2)-lipid (A); L-Lactate; Maltoheptaose; D-Mannose; Molybdate; Undecaprenyl diphosphate; Methanesulfonate; Nitrite; Nitrate; Nitric oxide; Uridine; Undecaprenyl diphosphate galactose-rhamnose-mannose-abequose-acetyl; Octanoate (n-C8:0); Phenylacetic acid; (R)-Pantothenate; Propionate (n-C3:0); 1-Propanol; Putrescine; Pyruvate; UDPglucose; Sulfate; L-Valine; Spermidine; Urea; D-Ribose; Salmochelin-S4-Fe-III; Salmochelin-S4; Sulfite; Sulfur; L-tartrate; Toluene; Trehalose; Thiosulfate; Tetradecenoate (n-C14:1); Undecaprenyl phosphate; Uracil; Xanthine.

Boundary reactions, cytosol, leaves the system: P-Cresol; 4-Hydroxy-benzyl alcohol; 5'-deoxyribose; Aminoacetaldehyde; Bis-molybdopterin guanine dinucleotide; Lipoate (protein bound); Oxamate; Siroheme.